# Cell wall organisation > sporopollenin > exine wall formation > exine patterning factor (DEX1)

Organism: Musa acuminata
Source: MapMan bin assignment (PLAZA 5.0)

Genes assigned to this bin (1):
- Ma10_g13940

Identifier: 21.8.3.1
Parent bin: Cell wall organisation > sporopollenin > exine wall formation
